Notch signaling pathway - Puma concolor (puma)
KEGG pathway pcoo04330
Organism: Puma concolor (puma) (Eukaryotes > Animals > Mammals > Carnivora)
Genes are placed on KEGG's reference pathway by orthology. The organism may not use every step.
Class: Environmental Information Processing > Signal transduction

Interactions and regulation (reference wiring, genes placed by orthology):
  MFNG/RFNG activates and inhibits NOTCH2/NOTCH3.
  NOTCH2/NOTCH3 activates DTX3L group (DTX3L, DTX2, DTX3, DTX4, DTX1).
  NOTCH2/NOTCH3 is linked to RBPJ/RBPJL via Notch intracellular domain.
  RBPJ/RBPJL induces expression of PTCRA and HEYL/HEY1/HEY2.
  RBPJ/RBPJL binds SNW1.
  DLL1/DLL3/DLL4 activates NOTCH2/NOTCH3.
  JAG1 activates and inhibits NOTCH2/NOTCH3.
  ADAM17 activates NOTCH2/NOTCH3.
  NUMBL/NUMB inhibits NOTCH2/NOTCH3.
  ITCH/112855235 [ITCH] inhibits NOTCH2/NOTCH3 by ubiquitination.
  The complex of APH1B/APH1A + PSEN1/PSEN2 + PSENEN + NCSTN activates NOTCH2/NOTCH3.
  The complex of CREBBP group (CREBBP, EP300, KAT2B, KAT2A) + MAML1/MAML2 activates RBPJ/RBPJL.
  DVL3/DVL1 inhibits NOTCH2/NOTCH3.
  SPEN inhibits RBPJ/RBPJL.
  The complex of HDAC2/HDAC1 + CTBP2/CTBP1 inhibits RBPJ/RBPJL.
  The complex of HDAC2/HDAC1 + TLE6 group (TLE6, TLE2, TLE3, TLE7, TLE4, TLE1) inhibits RBPJ/RBPJL.
  The complex of HDAC2/HDAC1 + CIRSR inhibits RBPJ/RBPJL.
  ATXN1/ATXN1L inhibits RBPJ/RBPJL.

Genes:
  DVL3 (112849927): segment polarity protein dishevelled homolog DVL-3 [K02353]
  DVL1 (112870883): segment polarity protein dishevelled homolog DVL-1 isoform X1 [K02353]
  CTBP2 (112854752): C-terminal binding protein [K04496; EC 1.1.1.428]
  CTBP1 (112858215): C-terminal binding protein [K04496; EC 1.1.1.428]
  TLE6 (112852813): groucho [K04497]
  TLE2 (112852815): groucho [K04497]
  TLE3 (112855533): groucho [K04497]
  TLE7 (112857244): groucho [K04497]
  TLE4 (112868634): groucho [K04497]
  TLE1 (112868635): groucho [K04497]
  CREBBP (112853175): CREB-binding protein [K04498; EC 2.3.1.48]
  EP300 (112863262): histone acetyltransferase p300 [K04498; EC 2.3.1.48]
  PSEN1 (112856080): LOW QUALITY PROTEIN: presenilin-1 [K04505; EC 3.4.23.-]
  PSEN2 (112863137): presenilin-2 [K04522; EC 3.4.23.-]
  112855235: E3 ubiquitin-protein ligase Itchy [K05632; EC 2.3.2.26]
  ITCH (112869526): E3 ubiquitin-protein ligase Itchy [K05632; EC 2.3.2.26]
  MFNG (112863852): beta-1,3-N-acetylglucosaminyltransferase manic fringe isoform X1 [K05948; EC 2.4.1.222]
  RFNG (112864629): beta-1,3-N-acetylglucosaminyltransferase radical fringe [K05948; EC 2.4.1.222]
  DLL1 (112849267): delta [K06051]
  DLL3 (112851303): delta [K06051]
  DLL4 (112855618): delta [K06051]
  JAG1 (112869589): protein jagged-1 [K06052]
  RBPJ (112858599): recombining binding protein suppressor of hairless [K06053]
  RBPJL (112869488): LOW QUALITY PROTEIN: recombining binding protein suppressor of hairless-like protein [K06053]
  PTCRA (112862581): pre T-cell antigen receptor alpha [K06056]
  NUMBL (112851082): numb [K06057]
  NUMB (112855818): numb [K06057]
  DTX3L (112850304): deltex [K06058; EC 2.3.2.27]
  DTX2 (112860098): deltex [K06058; EC 2.3.2.27]
  DTX3 (112863850): deltex [K06058; EC 2.3.2.27]
  DTX4 (112865067): deltex [K06058; EC 2.3.2.27]
  DTX1 (112870492): deltex [K06058; EC 2.3.2.27]
  ADAM17 (112864061): disintegrin and metalloproteinase domain-containing protein 17 [K06059; EC 3.4.24.86]
  MAML1 (112860710): mastermind [K06061]
  MAML2 (112865458): mastermind [K06061]
  KAT2B (112850038): histone acetyltransferase [K06062; EC 2.3.1.48]
  KAT2A (112854096): histone acetyltransferase [K06062; EC 2.3.1.48]
  SNW1 (112855423): SNW domain-containing protein 1 [K06063]
  CIRSR (112870670): corepressor interacting with RBPJ 1 [K06066]
  HDAC2 (112862527): histone deacetylase 2 [K06067; EC 3.5.1.98]
  HDAC1 (112868534): histone deacetylase 1 isoform X1 [K06067; EC 3.5.1.98]
  PSENEN (112851048): presenilin enhancer 2 [K06170]
  NCSTN (112851635): nicastrin [K06171]
  APH1B (112855555): gamma-secretase subunit APH-1 [K06172]
  APH1A (112870864): gamma-secretase subunit APH-1 [K06172]
  HEYL (112848814): hairy/enhancer-of-split related with YRPW motif-like protein [K09091]
  HEY1 (112859609): LOW QUALITY PROTEIN: hairy/enhancer-of-split related with YRPW motif protein 1 [K09091]
  HEY2 (112862650): hairy/enhancer-of-split related with YRPW motif protein 2 [K09091]
  NOTCH2 (112865106): Notch 2 [K20994]
  NOTCH3 (112852347): Notch 3 [K20995]
  ATXN1 (112853560): ataxin-1 [K23616]
  ATXN1L (112857366): ataxin-1 [K23616]
  SPEN (112848583): Msx2-interacting protein [K25100]
